Type III secretion system in Lelliottia steviae LST-1

Genome GCF_015209785.1 (Gammaproteobacteria); 7 of 37 orthologous groups present.

- FlgN, Flagellar biosynthesis/type III secretory pathway chaperone FlgN (COG3418): INR88_RS03180 (WP_228074417.1, 142 aa), INR88_RS10790 (WP_193987633.1, 143 aa)
- MltE, Lytic murein transglycosylase or regulatory protein (may contain LysM/invasin domain), includes type III secretion system proteins IagB/IpgF/YsaH (COG0741): INR88_RS00555 (WP_193988180.1, 495 aa), INR88_RS05250 (WP_193988635.1, 528 aa), INR88_RS15685 (WP_062568450.1, 628 aa)
- SctG, Type III secretion system pilotin YscW/InvH/MxiM, SctG/YbaY family (COG3126): INR88_RS00580 (WP_193988183.1, 269 aa)
- SctL, Flagellar biosynthesis/Type III secretion system stator protein FliH/YscL/OrgB/HrpE, SctL family (COG1317): INR88_RS03365 (WP_062570320.1, 210 aa), INR88_RS10645 (WP_193987622.1, 272 aa)
- SctN, Flagellar biosynthesis/Type III secretion system ATPase FliI/YscN/InvC/EscN, SctN family (COG1157): INR88_RS03370 (WP_193988444.1, 451 aa), INR88_RS10640 (WP_062569727.1, 443 aa)
- SctQ, Flagellar biosynthesis/Type III secretion system protein FliN/YscQ/SpaO/HrcQ, SctQ family (COG1886): INR88_RS03310 (WP_193988440.1, 109 aa), INR88_RS10615 (WP_062569732.1, 133 aa)
- YlqH, Type III secretion system substrate exporter, FlhB-like (COG2257): INR88_RS10515 (WP_062569749.1, 102 aa)
Not found in this genome: LcrH (COG6021), LcrQ (COG6030), SctA (COG6009), SctB (COG6010), SctD (COG6011), SctE (COG5613), SctF (COG6012), SctI (COG6013), SctJ (COG4669), SctK (COG6014), SctO (COG6015), SctP (COG6016), SctR (COG4790), SctS (COG4794), SctT (COG4791), SctU (COG4792), SctV (COG4789), SctW (COG6017), SycN (COG6023), TyeA (COG6024), YopE (COG6025), YopH (COG5599), YopM (COG4886), YopP (COG6026), YopR (COG6028), YopT (COG6029), YscB (COG6020), YscE (COG6019), YscG (COG6018), YscX (COG6022)
